Organism: Roseibium album. Proteins placed by automatic annotation (unreviewed entries).

Member: L-erythrulose-1-phosphate isomerase (EC 5.3.1.33). Genes: tpiA (LA5096_05263, A0A0M7ATD4)
  L-erythrulose 1-phosphate = D-erythrulose 4-phosphate [RHEA:49588]

Pathway: erythritol degradation (carbohydrate metabolism) in Roseibium album.
